Protein glycosylation in Tilletiopsis washingtonensis

Class: Protein modification. Proteins placed by automatic annotation (unreviewed entries).

Member: UDP-N-acetylglucosamine--dolichyl-phosphate N-acetylglucosaminephosphotransferase (EC 2.7.8.15). Genes: FA09DRAFT_362102 (A0A316Z3L1)
  a di-trans,poly-cis-dolichyl phosphate + UDP-N-acetyl-alpha-D-glucosamine = an N-acetyl-alpha-D-glucosaminyl-diphospho-di-trans,poly-cis-dolichol + UMP [RHEA:13289]
Member: dolichyldiphosphatase (EC 3.6.1.43). Genes: FA09DRAFT_331219 (A0A316Z736)
  a di-trans,poly-cis-dolichyl diphosphate + H2O = a di-trans,poly-cis-dolichyl phosphate + phosphate + H(+) [RHEA:14385]
Member: dolichyl-phosphate-mannose--protein mannosyltransferase (EC 2.4.1.109). Genes: FA09DRAFT_332662 (A0A316YZW1), FA09DRAFT_300670 (A0A316Z2M6), FA09DRAFT_340323 (A0A316Z458)
  a di-trans,poly-cis-dolichyl beta-D-mannosyl phosphate + L-seryl-[protein] = 3-O-(alpha-D-mannosyl)-L-seryl-[protein] + a di-trans,poly-cis-dolichyl phosphate + H(+) [RHEA:17377]
  a di-trans,poly-cis-dolichyl beta-D-mannosyl phosphate + L-threonyl-[protein] = 3-O-(alpha-D-mannosyl)-L-threonyl-[protein] + a di-trans,poly-cis-dolichyl phosphate + H(+) [RHEA:53396]
Member: dolichyl-phosphate beta-D-mannosyltransferase (EC 2.4.1.83). Genes: FA09DRAFT_319416 (A0A316ZBY0)
  a di-trans,poly-cis-dolichyl phosphate + GDP-alpha-D-mannose = a di-trans,poly-cis-dolichyl beta-D-mannosyl phosphate + GDP [RHEA:21184]
Member: dolichyl-diphosphooligosaccharide--protein glycotransferase (EC 2.4.99.18). Genes: FA09DRAFT_341765 (A0A316Z0G9)
  a di-trans,poly-cis-dolichyl diphosphooligosaccharide + L-asparaginyl-[protein] = N(4)-(oligosaccharide-(1->4)-N-acetyl-beta-D-glucosaminyl-(1->4)-N-acetyl-beta-D-glucosaminyl)-L-asparaginyl-[protein] + a di-trans,poly-cis-dolichyl diphosphate + H(+) [RHEA:22980]
Member: GDP-Man:Man2GlcNAc2-PP-dolichol alpha-1,6-mannosyltransferase (EC 2.4.1.257); GDP-Man:Man1GlcNAc2-PP-dolichol alpha-1,3-mannosyltransferase (EC 2.4.1.132). Genes: FA09DRAFT_337853 (A0A316ZFK8)
  an alpha-D-Man-(1->3)-beta-D-Man-(1->4)-beta-D-GlcNAc-(1->4)-alpha-D-GlcNAc-diphospho-di-trans,poly-cis-dolichol + GDP-alpha-D-mannose = an alpha-D-Man-(1->3)-[alpha-D-Man-(1->6)]-beta-D-Man-(1->4)-beta-D-GlcNAc-(1->4)-alpha-D-GlcNAc-diphospho-di-trans,poly-cis-dolichol + GDP + H(+) [RHEA:29519]
  a beta-D-Man-(1->4)-beta-D-GlcNAc-(1->4)-alpha-D-GlcNAc-diphospho-di-trans,poly-cis-dolichol + GDP-alpha-D-mannose = an alpha-D-Man-(1->3)-beta-D-Man-(1->4)-beta-D-GlcNAc-(1->4)-alpha-D-GlcNAc-diphospho-di-trans,poly-cis-dolichol + GDP + H(+) [RHEA:29515]
Member: GDP-Man:Man3GlcNAc2-PP-dolichol alpha-1,2-mannosyltransferase (EC 2.4.1.131). Genes: FA09DRAFT_306510 (A0A316ZBU8)
  an alpha-D-Man-(1->3)-[alpha-D-Man-(1->6)]-beta-D-Man-(1->4)-beta-D-GlcNAc-(1->4)-alpha-D-GlcNAc-diphospho-di-trans,poly-cis-dolichol + 2 GDP-alpha-D-mannose = an alpha-D-Man-(1->2)-alpha-D-Man-(1->2)-alpha-D-Man-(1->3)-[alpha-D-Man-(1->6)]-beta-D-Man-(1->4)-beta-D-GlcNAc-(1->4)-alpha-D-GlcNAc-diphospho-di-trans,poly-cis-dolichol + 2 GDP + 2 H(+) [RHEA:29523]
Member: dolichyl-P-Man:Man5GlcNAc2-PP-dolichol alpha-1,3-mannosyltransferase (EC 2.4.1.258). Genes: FA09DRAFT_331364 (A0A316Z8E1)
  an alpha-D-Man-(1->2)-alpha-D-Man-(1->2)-alpha-D-Man-(1->3)-[alpha-D-Man-(1->6)]-beta-D-Man-(1->4)-beta-D-GlcNAc-(1->4)-alpha-D-GlcNAc-diphospho-di-trans,poly-cis-dolichol + a di-trans,poly-cis-dolichyl beta-D-mannosyl phosphate = an alpha-D-Man-(1->2)-alpha-D-Man-(1->2)-alpha-D-Man-(1->3)-[alpha-D-Man-(1->3)-alpha-D-Man-(1->6)]-beta-D-Man-(1->4)-beta-D-GlcNAc-(1->4)-alpha-D-GlcNAc-diphospho-di-trans,poly-cis-dolichol + a di-trans,poly-cis-dolichyl phosphate + H(+) [RHEA:29527]
Member: dolichyl-P-Man:Man7GlcNAc2-PP-dolichol alpha-1,6-mannosyltransferase (EC 2.4.1.260). Genes: FA09DRAFT_332270 (A0A316Z594)
  an alpha-D-Man-(1->2)-alpha-D-Man-(1->2)-alpha-D-Man-(1->3)-[alpha-D-Man-(1->2)-alpha-D-Man-(1->3)-alpha-D-Man-(1->6)]-beta-D-Man-(1->4)-beta-D-GlcNAc-(1->4)-alpha-D-GlcNAc-diphospho-di-trans,poly-cis-dolichol + a di-trans,poly-cis-dolichyl beta-D-mannosyl phosphate = an alpha-D-Man-(1->2)-alpha-D-Man-(1->2)-alpha-D-Man-(1->3)-[alpha-D-Man-(1->2)-alpha-D-Man-(1->3)-[alpha-D-Man-(1->6)]-alpha-D-Man-(1->6)]-beta-D-Man-(1->4)-beta-D-GlcNAc-(1->4)-alpha-D-GlcNAc-diphospho-di-trans,poly-cis-dolichol + a di-trans,poly-cis-dolichyl phosphate + H(+) [RHEA:29535]
Member: dolichyl-P-Glc:Glc1Man9GlcNAc2-PP-dolichol alpha-1,3-glucosyltransferase (EC 2.4.1.265). Genes: FA09DRAFT_346716 (A0A316Z4F8)
  an alpha-D-Glc-(1->3)-alpha-D-Man-(1->2)-alpha-D-Man-(1->2)-alpha-D-Man-(1->3)-[alpha-D-Man-(1->2)-alpha-D-Man-(1->3)-[alpha-D-Man-(1->2)-alpha-D-Man-(1->6)]-alpha-D-Man-(1->6)]-beta-D-Man-(1->4)-beta-D-GlcNAc-(1->4)-alpha-D-GlcNAc-diphospho-di-trans,poly-cis-dolichol + a di-trans,poly-cis-dolichyl beta-D-glucosyl phosphate = an alpha-D-Glc-(1->3)-alpha-D-Glc-(1->3)-alpha-D-Man-(1->2)-alpha-D-Man-(1->2)-alpha-D-Man-(1->3)-[alpha-D-Man-(1->2)-alpha-D-Man-(1->3)-[alpha-D-Man-(1->2)-alpha-D-Man-(1->6)]-alpha-D-Man-(1->6)]-beta-D-Man-(1->4)-beta-D-GlcNAc-(1->4)-alpha-D-GlcNAc-diphospho-di-trans,poly-cis-dolichol + a di-trans,poly-cis-dolichyl phosphate + H(+) [RHEA:31307]
Member: ditrans,polycis-polyprenyl diphosphate synthase [(2E,6E)-farnesyl diphosphate specific] (EC 2.5.1.87). Genes: FA09DRAFT_358252 (A0A316ZGK5)
  n isopentenyl diphosphate + (2E,6E)-farnesyl diphosphate = a di-trans,poly-cis-polyprenyl diphosphate + n diphosphate [RHEA:53008]
Other members. Genes: FA09DRAFT_291547 (A0A316Z3Q2), FA09DRAFT_329800 (A0A316Z990), FA09DRAFT_329452 (A0A316Z9X9), FA09DRAFT_329098 (A0A316ZBD7), FA09DRAFT_338574 (A0A316ZD15), FA09DRAFT_328486 (A0A316ZD40), FA09DRAFT_329281 (A0A316ZEP3), FA09DRAFT_358670 (A0A316ZGL8), FA09DRAFT_292700 (A0A316ZHS9)
